Pathway: Wnt signaling pathway - Zonotrichia albicollis (white-throated sparrow)
KEGG pathway zab04310
Organism: Zonotrichia albicollis (white-throated sparrow) (Eukaryotes > Animals > Birds > Passeriformes)
Genes are placed on KEGG's reference pathway by orthology. The organism may not use every step.
Class: Environmental Information Processing > Signal transduction

Wnt proteins are secreted morphogens that are required for basic developmental processes, such as cell-fate specification, progenitor-cell proliferation and the control of asymmetric cell division, in many different species and organs. There are at least three different Wnt pathways: the canonical pathway, the planar cell polarity (PCP) pathway and the Wnt/Ca2+ pathway. In the canonical Wnt pathway, the major effect of Wnt ligand binding to its receptor is the stabilization of cytoplasmic beta-catenin through inhibition of the bea-catenin degradation complex. Beta-catenin is then free to enter the nucleus and activate Wnt-regulated genes through its interaction with TCF (T-cell factor) family transcription factors and concomitant recruitment of coactivators. Planar cell polarity (PCP) signaling leads to the activation of the small GTPases RHOA (RAS homologue gene-family member A) and RAC1, which activate the stress kinase JNK (Jun N-terminal kinase) and ROCK (RHO-associated coiled-coil-containing protein kinase 1) and leads to remodelling of the cytoskeleton and changes in cell adhesion and motility. WNT-Ca2+ signalling is mediated through G proteins and phospholipases and leads to transient increases in cytoplasmic free calcium that subsequently activate the kinase PKC (protein kinase C) and CAMKII (calcium calmodulin mediated kinase II) and the phosphatase calcineurin.

Interactions and regulation (reference wiring, genes placed by orthology):
RSPO1 group (RSPO1, RSPO2, RSPO3, RSPO4) is linked to LGR4/LGR5/LGR6 (relation type not given).
RSPO1 group inhibits RNF43 and ZNRF3.
ZNRF3 inhibits FZD2 group (FZD2, FZD3, FZD4, FZD5, FZD6, FZD1, FZD7, FZD9, FZD10).
FZD2 group acts indirectly on DVL3/DVL1.
DVL3/DVL1 inhibits GSK3B.
DVL3/DVL1 binds CSNK2A2/CSNK2A1.
GSK3B binds 102074135 [FRAT2].
GSK3B inhibits CTNNB1 by phosphorylation.
102074135 [FRAT2] binds DVL3/DVL1.
CTNNB1 activates TCF7/TCF7L2/LEF1.
TCF7/TCF7L2/LEF1 induces expression of JUN, CCND1/CCND2, PPARD and MMP7.
RNF43 inhibits FZD2 group.
CER1 inhibits WNT2B group (WNT2B, WNT2, WNT3, WNT3A, WNT4, WNT5B, WNT5A, WNT6, WNT7A, WNT7B, WNT8B, WNT8A, WNT9B, WNT9A, WNT10A, WNT11, WNT16, WNT1, 102067264 [WNT11]).
WNT2B group activates FZD2 group and LRP5/LRP6.
LRP5/LRP6 binds FZD2 group.
NOTUM inhibits WNT2B group.
SERPINF1 inhibits LRP5/LRP6.
SFRP1 group (SFRP1, FRZB, SFRP4, SFRP5) inhibits WNT2B group and FZD2 group.
PRKACB binds PSEN1.
PRKACB inhibits GSK3B.
PRKACB phosphorylates CTNNB1.
PSEN1 activates CTNNB1.
CSNK1A1 binds AXIN1/AXIN2 and CTNNB1.
AXIN1/AXIN2 binds CSNK1E, DVL3/DVL1, GSK3B, APC and CTNNB1.
APC binds CTNNB1 and DVL3/DVL1.
MAP3K7 phosphorylates NLK.
NLK inhibits TCF7/TCF7L2/LEF1 by phosphorylation.
SIRT1 inhibits CTNNB1.
RUVBL1 binds TCF7/TCF7L2/LEF1 and CTNNB1.
EP300/CREBBP binds TCF7/TCF7L2/LEF1.
WIF1 inhibits WNT2B group.
DKK2 inhibits LRP5/LRP6.
SOST inhibits LRP5/LRP6.
BAMBI activates LRP5/LRP6 and FZD2 group by binding.
BAMBI activates DVL3/DVL1.
APCDD1 inhibits WNT2B group and LRP5/LRP6.
NKD1 activates DVL3/DVL1.
NKD1 inhibits DVL3/DVL1.
DVL3/DVL1 acts indirectly on RAC1/RAC2/RAC3.
DVL3/DVL1 binds VANGL1 and PRICKLE2/PRICKLE1.
PRICKLE2/PRICKLE1 binds VANGL1.
RAC1/RAC2/RAC3 activates MAPK8/MAPK9/MAPK10.
SENP2 inhibits DVL3/DVL1.
APC binds SKP1.
SKP1 binds TBL1X/TBL1XR1.
TBL1X/TBL1XR1 binds APC.
TBL1X/TBL1XR1 ubiquitinates CTNNB1.
SIAH1 binds CACYBP and CTNNB1.
CACYBP binds SKP1.
BTRC/FBXW11 ubiquitinates CTNNB1.
BTRC/FBXW11 binds SKP1.
SKP1 binds CUL1.
CUL1 binds RBX1.
CTNNBIP1 inhibits CTNNB1.
102069922 [SOX17]/102070097 [SOX17] inhibits TCF7/TCF7L2/LEF1.
CTBP1/CTBP2/102067387 [CTBP] inhibits TCF7/TCF7L2/LEF1.
TLE3 group (TLE3, TLE4, TLE2, 102070136 [GRO], 102072442 [GRO]) inhibits TCF7/TCF7L2/LEF1.
CTNND2 inhibits TCF7/TCF7L2/LEF1.
RHOA acts indirectly on MAPK8/MAPK9/MAPK10.
RHOA dissociates from DAAM1/DAAM2.
RHOA activates ROCK2.
DAAM1/DAAM2 binds DVL3/DVL1.
WNT11/102067264 [WNT11] activates FZD2 group.
FZD2 group binds GPC4, ROR1/ROR2 and RYK.
INVS binds DVL3/DVL1.
WNT5B/WNT5A activates FZD2 group.
FZD2 group acts indirectly on PLCB1/PLCB4/PLCB2.
PLCB1/PLCB4/PLCB2 is linked to CAMK2A group (CAMK2A, CAMK2B, CAMK2G, CAMK2D), PPP3CC group (PPP3CC, PPP3CB, PPP3CA, PPP3R1) and PRKCA/PRKCB via Calcium cation.
PPP3CC group dephosphorylates NFATC1/NFATC2/NFATC3.

Genes:
WNT1 (102069614): proto-oncogene Wnt-1 [K03209]
WNT2B (102065801): protein Wnt-2b [K00182]
WNT2 (102064975): protein Wnt-2 [K00182]
WNT3 (102074256): proto-oncogene Wnt-3 [K00312]
WNT3A (102074012): protein Wnt-3a [K00312]
WNT4 (102065852): protein Wnt-4 isoform X3 [K00408]
WNT5B (102070934): protein Wnt-5b [K00444]
WNT5A (102061441): protein Wnt-5a [K00444]
WNT6 (102065522): protein Wnt-6 isoform X1 [K00445]
WNT7A (102074744): protein Wnt-7a [K00572]
WNT7B (102060494): protein Wnt-7b isoform X1 [K00572]
WNT8B (102063935): protein Wnt-8b [K00714]
WNT8A (102067064): protein Wnt-8a [K00714]
WNT9B (102074077): protein Wnt-9b [K01064]
WNT9A (102074180): protein Wnt-9a [K01064]
WNT10A (102065340): protein Wnt-10a [K01357]
WNT11 (102067785): protein Wnt-11 isoform X2 [K01384]
102067264: protein Wnt-11b [K01384]
WNT16 (102064289): protein Wnt-16 [K01558]
CER1 (102071705): cerberus [K01645]
NOTUM (102072502): palmitoleoyl-protein carboxylesterase NOTUM [K19882; EC 3.1.1.98]
WIF1 (102061987): wnt inhibitory factor 1 [K01691]
SOST (102074737): sclerostin [K16834]
DKK2 (102068021): dickkopf-related protein 2 [K02165]
SERPINF1 (102062377): pigment epithelium-derived factor [K19614]
SFRP1 (102073263): secreted frizzled-related protein 1 [K02166]
FRZB (102071588): secreted frizzled-related protein 3 isoform X1 [K25481]
SFRP4 (102074533): secreted frizzled-related protein 4 [K02185]
SFRP5 (102063113): secreted frizzled-related protein 5 [K02222]
RSPO1 (102068827): R-spondin-1 [K19471]
RSPO2 (102062926): R-spondin-2 [K23097]
RSPO3 (102062893): R-spondin-3 [K23098]
RSPO4 (102065477): R-spondin-4 [K23099]
LGR4 (102074064): LOW QUALITY PROTEIN: leucine-rich repeat-containing G-protein coupled receptor 4 [K04309]
LGR5 (102066940): leucine-rich repeat-containing G-protein coupled receptor 5 [K04308]
LGR6 (102072024): leucine-rich repeat-containing G-protein coupled receptor 6 [K08399]
RNF43 (102067039): E3 ubiquitin-protein ligase RNF43 [K15694; EC 2.3.2.27]
ZNRF3 (102074289): E3 ubiquitin-protein ligase ZNRF3 isoform X1 [K16273; EC 2.3.2.27]
FZD1 (102070688): frizzled-1 [K02432]
FZD7 (102071639): frizzled-7 [K02432]
FZD2 (102073786): frizzled-2 [K02235]
FZD3 (102065733): frizzled-3 [K02329]
FZD4 (102074824): frizzled-4 [K02354]
FZD5 (102067065): frizzled-5 [K02375]
FZD6 (102065738): frizzled-6 isoform X1 [K02376]
FZD9 (102065243): frizzled-9 [K02842]
FZD10 (102064645): frizzled-10 [K02842]
LRP5 (102071962): low-density lipoprotein receptor-related protein 5 [K03068]
LRP6 (102061195): low-density lipoprotein receptor-related protein 6 isoform X1 [K03068]
BAMBI (102069925): BMP and activin membrane-bound inhibitor homolog [K10162]
APCDD1 (102071350): protein APCDD1 [K25812]
CSNK1E (102063133): casein kinase I [K08960; EC 2.7.11.1]
CCDC88C (102063534): protein Daple isoform X1 [K25811]
DVL3 (102066068): segment polarity protein dishevelled homolog DVL-3 isoform X3 [K02353]
DVL1 (102062558): segment polarity protein dishevelled homolog DVL-1 [K02353]
102074135: GSK-3-binding protein [K03096]
CSNK2A2 (102068459): casein kinase II subunit alpha' [K03097; EC 2.7.11.1]
CSNK2A1 (102066146): casein kinase II subunit alpha [K03097; EC 2.7.11.1]
NKD1 (102074353): protein naked cuticle homolog 1 isoform X1 [K03213]
SENP2 (102073242): sentrin-specific protease 2 [K03345; EC 3.4.22.68]
GSK3B (102066010): glycogen synthase kinase-3 beta [K03083; EC 2.7.11.26]
CTNNB1 (102068444): catenin beta-1 [K02105]
AXIN1 (102063258): axin-1 isoform X1 [K02157]
AXIN2 (102071729): axin-2 isoform X1 [K04385]
APC (102070087): adenomatous polyposis coli protein isoform X2 [K02085]
CSNK1A1 (102063211): casein kinase I isoform X1 [K08957; EC 2.7.11.1]
TCF7 (102061135): transcription factor 7 [K02620]
TCF7L2 (102075283): transcription factor 7-like 2 isoform X1 [K04491]
LEF1 (102060741): lymphoid enhancer-binding factor 1 [K04492]
CTNNBIP1 (102064545): beta-catenin-interacting protein 1 [K04493]
CBY1 (102064585): protein chibby homolog 1 [K23402]
MCC (102071262): colorectal mutant cancer protein isoform X1 [K26734]
SIRT1 (102064938): NAD-dependent protein deacetylase sirtuin-1 [K11411; EC 2.3.1.286]
102069922: transcription factor SOX-17 [K04495]
102070097: transcription factor SOX-17 [K04495]
CTBP1 (102074168): C-terminal-binding protein 1 [K04496; EC 1.1.1.428]
CTBP2 (102061739): C-terminal-binding protein 2 isoform X1 [K04496; EC 1.1.1.428]
102067387: C-terminal-binding protein 2 [K04496; EC 1.1.1.428]
TLE3 (102060480): transducin-like enhancer protein 3-B [K04497]
102070136: transducin-like enhancer protein 1 isoform X1 [K04497]
102072442: transducin-like enhancer protein 1 [K04497]
TLE4 (102072430): transducin-like enhancer protein 4 isoform X2 [K04497]
TLE2 (102072272): transducin-like enhancer protein 2 [K04497]
CTNND2 (102060974): catenin delta-2 isoform X2 [K23491]
EP300 (102069892): histone acetyltransferase p300 [K04498; EC 2.3.1.48]
CREBBP (102067803): CREB-binding protein [K04498; EC 2.3.1.48]
RUVBL1 (102064522): ruvB-like 1 [K04499; EC 5.6.2.4]
SMAD3 (102062056): mothers against decapentaplegic homolog 3 isoform X1 [K23605]
MAP3K7 (102066192): mitogen-activated protein kinase kinase kinase 7 isoform X1 [K04427; EC 2.7.11.25]
NLK (102070076): serine/threonine-protein kinase NLK isoform X1 [K04468; EC 2.7.11.24]
JUN (102064401): transcription factor AP-1 [K04448]
CCND1 (102063435): G1/S-specific cyclin-D1 isoform X1 [K04503]
CCND2 (102075450): G1/S-specific cyclin-D2 [K10151]
CCN4 (102062682): WNT1-inducible-signaling pathway protein 1 [K22471]
PPARD (102065003): peroxisome proliferator-activated receptor delta [K04504]
MMP7 (102063358): matrilysin [K01397; EC 3.4.24.23]
PSEN1 (102067584): presenilin-1 isoform X1 [K04505; EC 3.4.23.-]
PRKACB (102068791): cAMP-dependent protein kinase catalytic subunit beta isoform X1 [K04345; EC 2.7.11.11]
SIAH1 (102071533): E3 ubiquitin-protein ligase SIAH1 isoform X1 [K04506; EC 2.3.2.27]
CACYBP (102066318): calcyclin-binding protein [K04507]
SKP1 (102062694): S-phase kinase-associated protein 1 [K03094]
TBL1X (102074952): F-box-like/WD repeat-containing protein TBL1X [K04508]
TBL1XR1 (102068317): F-box-like/WD repeat-containing protein TBL1XR1 [K04508]
BTRC (102073627): F-box/WD repeat-containing protein 1A isoform X1 [K03362]
FBXW11 (102074366): F-box/WD repeat-containing protein 11 isoform X1 [K03362]
CUL1 (102065044): cullin-1 isoform X2 [K03347]
RBX1 (102069638): E3 ubiquitin-protein ligase RBX1 [K03868; EC 2.3.2.32]
GPC4 (102062952): glypican-4 [K08110]
ROR1 (102069369): inactive tyrosine-protein kinase transmembrane receptor ROR1 [K05122; EC 2.7.10.1]
ROR2 (102070832): tyrosine-protein kinase transmembrane receptor ROR2 [K05123; EC 2.7.10.1]
RYK (102068458): tyrosine-protein kinase RYK isoform X1 [K05128; EC 2.7.10.1]
VANGL1 (102069633): vang-like protein 1 [K04510]
PRICKLE2 (102069587): prickle-like protein 2 isoform X1 [K04511]
PRICKLE1 (102069445): prickle-like protein 1 [K04511]
INVS (102066065): inversin isoform X1 [K19626]
DAAM1 (102073073): disheveled-associated activator of morphogenesis 1 isoform X1 [K04512]
DAAM2 (102069146): disheveled-associated activator of morphogenesis 2 isoform X1 [K04512]
RHOA (102063234): transforming protein RhoA [K04513]
ROCK2 (102074600): rho-associated protein kinase 2 isoform X1 [K17388; EC 2.7.11.39]
RAC1 (102073929): ras-related C3 botulinum toxin substrate 1 [K04392]
RAC2 (102072417): ras-related C3 botulinum toxin substrate 2 [K07860]
RAC3 (102068911): ras-related C3 botulinum toxin substrate 3 [K07861]
MAPK8 (102060543): mitogen-activated protein kinase 8 isoform X3 [K04440; EC 2.7.11.24]
MAPK9 (102068975): mitogen-activated protein kinase 9 isoform X1 [K04440; EC 2.7.11.24]
MAPK10 (102070887): mitogen-activated protein kinase 10 isoform X1 [K04440; EC 2.7.11.24]
PLCB1 (102069763): 1-phosphatidylinositol 4,5-bisphosphate phosphodiesterase beta-1 isoform X1 [K05858; EC 3.1.4.11]
PLCB4 (102062889): 1-phosphatidylinositol 4,5-bisphosphate phosphodiesterase beta-4 [K05858; EC 3.1.4.11]
PLCB2 (102071139): 1-phosphatidylinositol 4,5-bisphosphate phosphodiesterase beta-2 isoform X1 [K05858; EC 3.1.4.11]
CAMK2A (102074208): calcium/calmodulin-dependent protein kinase type II subunit alpha [K04515; EC 2.7.11.17]
CAMK2B (102075434): calcium/calmodulin-dependent protein kinase type II subunit beta [K04515; EC 2.7.11.17]
CAMK2G (102071389): calcium/calmodulin-dependent protein kinase type II subunit gamma isoform X2 [K04515; EC 2.7.11.17]
CAMK2D (102063093): calcium/calmodulin-dependent protein kinase type II subunit delta isoform X1 [K04515; EC 2.7.11.17]
PPP3CC (102061243): serine/threonine-protein phosphatase 2B catalytic subunit gamma isoform [K04348; EC 3.1.3.16]
PPP3CB (102071691): serine/threonine-protein phosphatase 2B catalytic subunit beta isoform isoform X3 [K04348; EC 3.1.3.16]
PPP3CA (102071397): serine/threonine-protein phosphatase 2B catalytic subunit alpha isoform isoform X1 [K04348; EC 3.1.3.16]
PPP3R1 (102063428): calcineurin subunit B type 1 [K06268]
PRKCA (102068394): protein kinase C alpha type [K02677; EC 2.7.11.13]
PRKCB (102065127): protein kinase C beta type [K19662; EC 2.7.11.13]
NFATC1 (102062221): nuclear factor of activated T-cells, cytoplasmic 1 [K04446]
NFATC2 (102068467): nuclear factor of activated T-cells, cytoplasmic 2 isoform X1 [K17332]
NFATC3 (102068758): nuclear factor of activated T-cells, cytoplasmic 3 [K17333]

Compounds on the reference map, across all species:
Calcium cation

Related pathways:
MAPK signaling pathway; Cell cycle; p53 signaling pathway; Ubiquitin mediated proteolysis; TGF-beta signaling pathway; Focal adhesion; Adherens junction
